Phytohormone action > signalling peptides > CRP (cysteine-rich-peptide) category > EPF/EPFL-peptide activity > EPF/EPFL-precursor polypeptide
Oryza sativa ssp. indica, MapMan bin assignment (PLAZA 5.0)

Identifier: 11.10.2.3.1
Parent bin: Phytohormone action > signalling peptides > CRP (cysteine-rich-peptide) category > EPF/EPFL-peptide activity

Genes assigned to this bin (5):
OsR498G0102565100.01, OsR498G0204802400.01, OsR498G0306769200.01, OsR498G0816341300.01, OsR498G1120410300.01
